Organism: Mycolicibacterium arabiense. Proteins placed by automatic annotation (unreviewed entries).

Member: tRNA-guanosine(34) preQ1 transglycosylase (EC 2.4.2.29). Genes: tgt (MARA_45190, A0A7I7S3R7)
  7-aminomethyl-7-carbaguanine + guanosine(34) in tRNA = 7-aminomethyl-7-carbaguanosine(34) in tRNA + guanine [RHEA:24104]

Pathway: tRNA-queuosine biosynthesis (trna modification) in Mycolicibacterium arabiense.
